Organism: Prunella fulvescens. Proteins placed by automatic annotation (unreviewed entries).

Other members. Genes: Otc (PRUFUL_R07710, A0A7L3A666)

Pathway: urea cycle (nitrogen metabolism) in Prunella fulvescens.
